Pyridoxine 5'-phosphate biosynthesis in Macellibacteroides fermentans

Class: Cofactor biosynthesis. Proteins placed by automatic annotation (unreviewed entries).

Sub-pathway: pyridoxine 5'-phosphate from D-erythrose 4-phosphate
Step 2 of 5: 4-phosphoerythronate dehydrogenase (EC 1.1.1.290). Genes: pdxB (SAMN05660349_00496, A0A1T5A748), pdxB (F5613_002586, A0A8E2A7S4)
  4-phospho-D-erythronate + NAD(+) = (R)-3-hydroxy-2-oxo-4-phosphooxybutanoate + NADH + H(+) [RHEA:18829]
Step 3 of 5: phosphoserine transaminase (EC 2.6.1.52). Genes: serC (SAMN05660349_01367, A0A1T5BM10), serC (F5613_000767, A0A8E1ZUI8)
  O-phospho-L-serine + 2-oxoglutarate = 3-phosphooxypyruvate + L-glutamate [RHEA:14329]
  4-(phosphooxy)-L-threonine + 2-oxoglutarate = (R)-3-hydroxy-2-oxo-4-phosphooxybutanoate + L-glutamate [RHEA:16573]
Step 5 of 5: pyridoxine 5'-phosphate synthase (EC 2.6.99.2). Genes: pdxJ (SAMN05660349_00258, A0A1T4ZYF0), pdxJ (F5613_001707, A0A8E2D7T1)
  3-amino-2-oxopropyl phosphate + 1-deoxy-D-xylulose 5-phosphate = pyridoxine 5'-phosphate + phosphate + 2 H2O + H(+) [RHEA:15265]
